D-Glutamine and D-glutamate metabolism in Burkholderia ambifaria (strain MC40-6)
Subsystem of Path2Models BMID000000141403, a genome-scale metabolic model of Burkholderia ambifaria (strain MC40-6). It holds 7 reactions and 24 genes.
The model assigns no subsystems; reactions are grouped by the KEGG pathway of their KEGG reaction, so a group may be only a fragment of its pathway. Arrows are two-way because the pipeline did not curate directions.

1. L-Glutamine amidohydrolase, EC 1.4.1.13, 1.4.7.1, 3.5.1.2, 3.5.1.38, 4.3.3.6, 6.3.5.4, 6.3.5.5
   H2O + L-glutamine zwitterion <-> NH4(+) + L-glutamate  (intracellular)
   Genes: BamMC406_4887 or BamMC406_2059 or BamMC406_2079 or BamMC406_2903 or BamMC406_4806 or MetaCyc_GH38_5196_MONOMER or MetaCyc_GH38_346_MONOMER or MetaCyc_GH38_1216_MONOMER or MetaCyc_GH38_1218_MONOMER or MetaCyc_GH38_4817_MONOMER or MetaCyc_GH38_4964_MONOMER or MetaCyc_GH38_345_MONOMER or MetaCyc_GH38_638_MONOMER

2. L-glutamate:NAD+ oxidoreductase (deaminating), EC 1.4.1.2, 1.4.1.3, 1.4.1.4
   H2O + NAD(+) + L-glutamate <-> H(+) + NADH(2-) + NH4(+) + 2-oxoglutarate  (intracellular)
   Genes: BamMC406_4541 or BamMC406_0589 or BamMC406_0331 or BamMC406_5722 or MetaCyc_GH38_4618_MONOMER

3. L-Glutamate:NADP+ oxidoreductase (deaminating), EC 1.4.1.13, 1.4.1.2, 1.4.1.3, 1.4.1.4
   H2O + NADP(+) + L-glutamate <-> H(+) + NH4(+) + 2-oxoglutarate + NADPH  (intracellular)
   Genes: BamMC406_0589 or BamMC406_0331 or BamMC406_4541 or BamMC406_5722 or MetaCyc_GH38_346_MONOMER or MetaCyc_GH38_638_MONOMER

4. D-Glutamine amidohydrolase, EC 3.5.1.2, 3.5.1.35, 3.5.1.38
   NH4(+) + D-glutamate <-> D-glutamine + H2O  (intracellular)
   Genes: BamMC406_4887

5. glutamate racemase, EC 5.1.1.3
   L-glutamate <-> D-glutamate  (intracellular)
   Genes: BamMC406_2114 or MetaCyc_GH38_2174_MONOMER

6. UDP-N-acetylmuramoyl-L-alanine:D-glutamate ligase(ADP-forming), EC 6.3.2.9
   H(+) + ADP + phosphate + UDP-N-acetylmuramoyl-L-alanyl-D-glutamate(4-) <-> UDP-N-acetylmuramoyl-L-alaninate(3-) + ATP + D-glutamate  (intracellular)
   Genes: BamMC406_0486 or MetaCyc_GH38_506_MONOMER

7. UDP-N-acetylmuramate:L-alanine ligase (ADP-forming), EC 6.3.2.8
   H(+) + UDP-N-acetylmuramoyl-L-alaninate(3-) + ADP + phosphate <-> ATP + L-alanine zwitterion + UDP-N-acetyl-alpha-D-muramate  (intracellular)
   Genes: BamMC406_0489 or MetaCyc_GH38_509_MONOMER

Genes: BamMC406_4541, BamMC406_0589, BamMC406_0331, BamMC406_5722, MetaCyc_GH38_4618_MONOMER, MetaCyc_GH38_346_MONOMER, MetaCyc_GH38_638_MONOMER, BamMC406_4887, BamMC406_2059, BamMC406_2079, BamMC406_2903, BamMC406_4806, MetaCyc_GH38_5196_MONOMER, MetaCyc_GH38_1216_MONOMER, MetaCyc_GH38_1218_MONOMER, MetaCyc_GH38_4817_MONOMER, MetaCyc_GH38_4964_MONOMER, MetaCyc_GH38_345_MONOMER, BamMC406_0489, MetaCyc_GH38_509_MONOMER, BamMC406_0486, MetaCyc_GH38_506_MONOMER, BamMC406_2114, MetaCyc_GH38_2174_MONOMER